Tricarboxylic acid cycle in Mycolicibacterium bacteremicum

Class: Carbohydrate metabolism. Proteins placed by automatic annotation (unreviewed entries).

Sub-pathway: succinyl-CoA from 2-oxoglutarate (dehydrogenase route)
Step 1 of 1: dihydrolipoyllysine-residue succinyltransferase (EC 2.3.1.61); oxoglutarate dehydrogenase (succinyl-transferring) (EC 1.2.4.2); 2-hydroxy-3-oxoadipate synthase (EC 2.2.1.5); 2-oxoglutarate decarboxylase (EC 4.1.1.71). Genes: kgd (BST17_18750, A0A1W9YTP9)
  N(6)-[(R)-dihydrolipoyl]-L-lysyl-[protein] + succinyl-CoA = N(6)-[(R)-S(8)-succinyldihydrolipoyl]-L-lysyl-[protein] + CoA [RHEA:15213]
  N(6)-[(R)-lipoyl]-L-lysyl-[protein] + 2-oxoglutarate + H(+) = N(6)-[(R)-S(8)-succinyldihydrolipoyl]-L-lysyl-[protein] + CO2 [RHEA:12188]
  glyoxylate + 2-oxoglutarate + H(+) = 2-hydroxy-3-oxoadipate + CO2 [RHEA:14341]
  2-oxoglutarate + H(+) = succinate semialdehyde + CO2 [RHEA:10524]

Sub-pathway: succinate from succinyl-CoA (ligase route)
Step 1 of 1: succinate--CoA ligase (ADP-forming) (EC 6.2.1.5); succinate--CoA ligase (GDP-forming) (EC 6.2.1.4). Genes: sucC (BST17_11890, A0A1W9YXQ4), sucD (BST17_11885, A0A1W9YXU1)
  succinate + ATP + CoA = succinyl-CoA + ADP + phosphate [RHEA:17661]
  GTP + succinate + CoA = succinyl-CoA + GDP + phosphate [RHEA:22120]

Sub-pathway: fumarate from succinate (eukaryal route)
Step 1 of 1: succinate dehydrogenase (EC 1.3.5.1). Genes: BST17_13725 (A0A1W9YWI4)
  a quinone + succinate = fumarate + a quinol [RHEA:40523]

Sub-pathway: (S)-malate from fumarate
Step 1 of 1: fumarate hydratase (EC 4.2.1.2). Genes: aspA (BST17_17150, A0A1W9YUX4)
  (S)-malate = fumarate + H2O [RHEA:12460]

Sub-pathway: oxaloacetate from (S)-malate (quinone route)
Step 1 of 1: malate dehydrogenase (quinone) (EC 1.1.5.4). Genes: mqo (BST17_26470, A0A1W9YP78), mqo (BST17_25350, A0A1W9YPP2)
  (S)-malate + a quinone = a quinol + oxaloacetate [RHEA:46012]

Sub-pathway: isocitrate from oxaloacetate
Step 1 of 2: citrate synthase (unknown stereospecificity) (EC 2.3.3.16); citrate (Si)-synthase (EC 2.3.3.1). Genes: BST17_12395 (A0A1W9YYU7)
  oxaloacetate + acetyl-CoA + H2O = citrate + CoA + H(+) [RHEA:16845]
Step 2 of 2: aconitate hydratase (EC 4.2.1.3); 2-methylisocitrate dehydratase (EC 4.2.1.99). Genes: acnA (BST17_00600, A0A1W9Z407)
  citrate = D-threo-isocitrate [RHEA:10336]
  (2S,3R)-3-hydroxybutane-1,2,3-tricarboxylate = 2-methyl-cis-aconitate + H2O [RHEA:17941]
